Organism: Oryza brachyantha
Source: MapMan bin assignment (PLAZA 5.0)

Genes assigned to this bin (4):
OB09G18830, LOC102712581, LOC102700238, LOC102704129

MapMan bin: Protein modification > cysteine disulfide formation > endoplasmic reticulum > protein disulfide isomerase (PDI-A)
Identifier: 18.12.1.5
Parent bin: Protein modification > cysteine disulfide formation > endoplasmic reticulum
